Organism: Ostreococcus lucimarinus
Source: MapMan bin assignment (Mercator4 X4, Ensembl Plants 39)

Genes assigned to this bin (1):
- OSTLU_30187 (predicted protein)

MapMan bin: Coenzyme metabolism > iron-sulfur cluster assembly machineries > mitochondrial ISC system > assembly phase > frataxin component
Identifier: 7.11.2.1.3
Parent bin: Coenzyme metabolism > iron-sulfur cluster assembly machineries > mitochondrial ISC system > assembly phase
